A KEGG organism pathway
Organism: Shewanella pealeana (Prokaryotes > Bacteria > other Gammaproteobacteria > Shewanella)
Projected from a reference pathway through KEGG orthologs, so not all of it need apply to this organism.

Genes:
Spea_1360: flagellar hook-basal body complex subunit FliE [K02408]
Spea_0084: flagellar hook-basal body complex subunit FliE [K02408]
Spea_0083: flagellar M-ring protein FliF [K02409]
Spea_1361: flagellar M-ring protein FliF [K02409]
Spea_0082: flagellar motor switch protein FliG [K02410]
Spea_1362: flagellar motor switch protein FliG [K02410]
Spea_0081: flagellar assembly protein FliH [K02411]
Spea_1363: flagellar assembly protein FliH [K02411]
Spea_1364: flagellar protein export ATPase FliI [K02412; EC 7.4.2.8]
Spea_0080: ATPase, FliI/YscN family [K02412; EC 7.4.2.8]
Spea_1365: flagellar export protein FliJ [K02413]
Spea_1366: flagellar hook-length control protein [K02414]
Spea_0059: flagellar hook-length control protein [K02414]
Spea_4147: flagellar basal body-associated protein FliL [K02415]
Spea_1367: flagellar basal body-associated protein FliL [K02415]
Spea_0058: flagellar basal body-associated protein FliL [K02415]
Spea_1368: flagellar motor switch protein FliM [K02416]
Spea_0088: flagellar motor switch protein FliN [K02417]
Spea_1369: flagellar motor switch protein FliN [K02417]
Spea_1370: flagellar biosynthesis protein FliO [K02418]
Spea_0089: flagellar biosynthetic protein FliP [K02419]
Spea_1371: flagellar biosynthetic protein FliP [K02419]
Spea_0090: flagellar biosynthetic protein FliQ [K02420]
Spea_1372: flagellar biosynthetic protein FliQ [K02420]
Spea_1373: flagellar biosynthetic protein FliR [K02421]
Spea_0091: flagellar biosynthetic protein FliR [K02421]
Spea_1375: flagellar biosynthesis protein FlhA [K02400]
Spea_0093: flagellar biosynthesis protein FlhA [K02400]
Spea_1374: flagellar biosynthetic protein FlhB [K02401]
Spea_0092: flagellar biosynthetic protein FlhB [K02401]
Spea_0076: SAF domain protein [K02386]
Spea_1337: SAF domain protein [K02386]
Spea_0075: flagellar basal-body rod protein FlgB [K02387]
Spea_1340: flagellar basal-body rod protein FlgB [K02387]
Spea_0074: flagellar basal-body rod protein FlgC [K02388]
Spea_1341: flagellar basal-body rod protein FlgC [K02388]
Spea_0073: flagellar hook capping protein [K02389]
Spea_1342: flagellar hook capping protein [K02389]
Spea_0072: flagellar basal body FlaE domain protein [K02390]
Spea_1343: flagellar basal body FlaE domain protein [K02390]
Spea_0071: flagellar basal-body rod protein FlgF [K02391]
Spea_1344: flagellar basal-body rod protein FlgF [K02391]
Spea_0070: flagellar basal-body rod protein FlgG [K02392]
Spea_1345: flagellar basal-body rod protein FlgG [K02392]
Spea_0069: flagellar L-ring protein [K02393]
Spea_1346: flagellar L-ring protein [K02393]
Spea_1347: flagellar P-ring protein [K02394]
Spea_0068: flagellar P-ring protein [K02394]
Spea_0067: conserved hypothetical protein [K02395]
Spea_1348: flagellar rod assembly protein/muramidase FlgJ [K02395]
Spea_0066: flagellar hook-associated protein FlgK [K02396]
Spea_1349: flagellar hook-associated protein FlgK [K02396]
Spea_0065: flagellar hook-associated protein 3 [K02397]
Spea_1350: flagellar hook-associated protein 3 [K02397]
Spea_1334: protein of unknown function DUF400 [K09860]
Spea_3591: Sel1 domain protein repeat-containing protein [K21217]
Spea_2570: OmpA/MotB domain protein [K21218]
Spea_0086: OmpA/MotB domain protein [K21218]
Spea_0063: flagellin domain protein [K02406]
Spea_1352: flagellin domain protein [K02406]
Spea_1351: flagellin domain protein [K02406]
Spea_0062: flagellar hook-associated 2 domain protein [K02407]
Spea_1354: flagellar hook-associated 2 domain protein [K02407]
Spea_0061: flagellar protein FliS [K02422]
Spea_1356: flagellar protein FliS [K02422]
Spea_2988: MotA/TolQ/ExbB proton channel [K02556]
Spea_0056: MotA/TolQ/ExbB proton channel [K02556]
Spea_2987: OmpA/MotB domain protein [K02557]
Spea_0055: OmpA/MotB domain protein [K02557]
Spea_1336: anti-sigma-28 factor, FlgM [K02398]
Spea_1335: FlgN family protein [K02399]
Spea_0078: conserved hypothetical protein [K02399]
Spea_0958: RNA polymerase, sigma 70 subunit, RpoD [K03086]
Spea_1357: sigma54 specific transcriptional regulator, Fis family [K10941]
Spea_3616: RNA polymerase, sigma 54 subunit, RpoN [K03092]
Spea_1359: two component, sigma54 specific, transcriptional regulator, Fis family [K10943]
Spea_0085: sigma54 specific transcriptional regulator, Fis family [K10943]
Spea_1378: RNA polymerase, sigma 28 subunit, FliA/WhiG [K02405]
Spea_0057: RNA polymerase, sigma 28 subunit, FliA/WhiG [K02405]

This pathway is Flagellar assembly - Shewanella pealeana.
KEGG pathway spl02040
Class: Cellular Processes > Cell motility
